Organism: Halanaerobium saccharolyticum subsp. saccharolyticum DSM 6643. Proteins placed by automatic annotation (unreviewed entries).

Sub-pathway: L-leucine from 3-methyl-2-oxobutanoate
Step 1 of 4: 2-isopropylmalate synthase (EC 2.3.3.13). Genes: leuA (HSACCH_01275, M5EE65)
  3-methyl-2-oxobutanoate + acetyl-CoA + H2O = (2S)-2-isopropylmalate + CoA + H(+) [RHEA:21524]
Step 2 of 4: 3-isopropylmalate dehydratase (EC 4.2.1.33). Genes: leuC (HSACCH_01274, M5E0S1), leuD (HSACCH_01273, M5E0V4)
  (2R,3S)-3-isopropylmalate = (2S)-2-isopropylmalate [RHEA:32287]
Step 4 of 4: branched-chain-amino-acid transaminase (EC 2.6.1.42). Genes: HSACCH_00753 (M5DZP1)
  L-leucine + 2-oxoglutarate = 4-methyl-2-oxopentanoate + L-glutamate [RHEA:18321]
  L-isoleucine + 2-oxoglutarate = (S)-3-methyl-2-oxopentanoate + L-glutamate [RHEA:24801]
  L-valine + 2-oxoglutarate = 3-methyl-2-oxobutanoate + L-glutamate [RHEA:24813]
Step 4 of 4: branched-chain-amino-acid transaminase (EC 2.6.1.42). Genes: ilvE (HSACCH_01280, M5EE72)
  L-valine + 2-oxoglutarate = 3-methyl-2-oxobutanoate + L-glutamate [RHEA:24813]
  L-isoleucine + 2-oxoglutarate = (S)-3-methyl-2-oxopentanoate + L-glutamate [RHEA:24801]
  L-leucine + 2-oxoglutarate = 4-methyl-2-oxopentanoate + L-glutamate [RHEA:18321]

Pathway: L-leucine biosynthesis (amino-acid biosynthesis) in Halanaerobium saccharolyticum subsp. saccharolyticum DSM 6643.
